L-proline biosynthesis in Phellinidium pouzarii

Class: Amino-acid biosynthesis. Proteins placed by automatic annotation (unreviewed entries).

Sub-pathway: L-glutamate 5-semialdehyde from L-glutamate
Step 2 of 2: glutamate-5-semialdehyde dehydrogenase (EC 1.2.1.41). Genes: EW145_g4814 (A0A4S4L417)
  L-glutamate 5-semialdehyde + phosphate + NADP(+) = L-glutamyl 5-phosphate + NADPH + H(+) [RHEA:19541]

Sub-pathway: L-glutamate 5-semialdehyde from L-ornithine
Step 1 of 1: ornithine aminotransferase (EC 2.6.1.13). Genes: EW145_g5844 (A0A4S4KYK0)
  a 2-oxocarboxylate + L-ornithine = L-glutamate 5-semialdehyde + an L-alpha-amino acid [RHEA:13877]

Sub-pathway: L-proline from L-glutamate 5-semialdehyde
Step 1 of 1: pyrroline-5-carboxylate reductase (EC 1.5.1.2). Genes: EW145_g3482 (A0A4S4L788)
  L-proline + NADP(+) = (S)-1-pyrroline-5-carboxylate + NADPH + 2 H(+) [RHEA:14109]
